5-phospho-alpha-D-ribose 1-diphosphate biosynthesis in Nonomuraea maritima

Class: Metabolic intermediate biosynthesis. Proteins placed by automatic annotation (unreviewed entries).

Sub-pathway: 5-phospho-alpha-D-ribose 1-diphosphate from D-ribose 5-phosphate (route I)
Step 1 of 1: ribose-phosphate diphosphokinase (EC 2.7.6.1). Genes: prs (SAMN05421874_10271, A0A1G8UDY6)
  D-ribose 5-phosphate + ATP = 5-phospho-alpha-D-ribose 1-diphosphate + AMP + H(+) [RHEA:15609]
